Pathway: Novobiocin biosynthesis - Alloalcanivorax venustensis
KEGG pathway avj00401
Organism: Alloalcanivorax venustensis (Prokaryotes > Bacteria > other Gammaproteobacteria > Alloalcanivorax)
Projected from a reference pathway through KEGG orthologs, so not all of it need apply to this organism.
Only part of this genome's gene assignments is listed here.
Class: Metabolism > Biosynthesis of other secondary metabolites

## Reactions
- L-Tyrosine <=> 3-(4-Hydroxyphenyl)pyruvate. L-Tyrosine + 2-Oxoglutarate <=> 3-(4-Hydroxyphenyl)pyruvate + L-Glutamate (R00734, EC 2.6.1.9). Catalysed by histidinol-phosphate aminotransferase: hisC (ACMG4O_12645), hisC (ACMG4O_14900).
